Target: Ppp1r10
Organism: Mus musculus (translated from human by orthology)
Evidence: text mining, prediction, high-throughput screens or automatic expansion of pathway diagrams; not curated as such by hand
Identifier: Q80W00
Protein name: Serine/threonine-protein phosphatase 1 regulatory subunit 10

Text-mined or predicted regulation:
1. Transcription factors without a cited paper, each regulates transcription of Ppp1r10: Atf2, Cebpd, Etv4, Klf13, Mynn, Smad5, Stat5a, Zbtb33 [ReMap, DoRothEA confidence D]; Bclaf1, Ep300, Gtf2b, Maff, Mafk, Mxi1, Myc, Nrf1, Smarca4, Taf7, Tal1, Tbp, Yy1 [ENCODE-proximal]; Cebpa, Fos, Mitf, Spi1 [PAZAR, DoRothEA confidence D]; Ets1 [ENCODE-proximal, PAZAR, DoRothEA confidence D]; Vdr [JASPAR, PAZAR, DoRothEA confidence C]